Pathway: Sulfur metabolism - Corynebacterium provencense
KEGG pathway cpre00920
Organism: Corynebacterium provencense (Prokaryotes > Bacteria > Actinomycetota > Corynebacterium)
Genes are placed on KEGG's reference pathway by orthology. The organism may not use every step.
Class: Metabolism > Energy metabolism

[Cysteine biosynthesis, serine => cysteine (module M00021, complete in this genome)]
(1) L-Serine => O-Acetyl-L-serine. L-Serine + Acetyl-CoA <=> O-Acetyl-L-serine + CoA (R00586, EC 2.3.1.30). Catalysed by serine O-acetyltransferase: cysE (Csp1_21360).
(2) O-Acetyl-L-serine + Hydrogen sulfide => L-Cysteine. O-Acetyl-L-serine + Hydrogen sulfide <=> L-Cysteine + Acetate (R00897, EC 2.5.1.47). Catalysed by cysteine synthase: cysK (Csp1_21350).

[Assimilatory sulfate reduction, sulfate => H2S (module M00176, partly present)]
(1) Sulfate <=> Adenylyl sulfate. ATP + Sulfate <=> Diphosphate + Adenylyl sulfate (R00529, EC 2.7.7.4). Catalysed by sulfate adenylyltransferase subunit 1: cysNC (Csp1_22940); sulfate adenylyltransferase subunit 2: cysD (Csp1_22950).
(2) Adenylyl sulfate => 3'-Phosphoadenylyl sulfate. Reaction R00509. No gene is listed for this step.
(3) 3'-Phosphoadenylyl sulfate => Sulfite. Thioredoxin + 3'-Phosphoadenylyl sulfate <=> Thioredoxin disulfide + Sulfite + Adenosine 3',5'-bisphosphate (R02021, EC 1.8.4.8). Catalysed by phosphoadenosine phosphosulfate reductase: cysH (Csp1_22960).
(4) Sulfite <=> Hydrogen sulfide. Hydrogen sulfide + 3 NADP+ + 3 H2O <=> Sulfite + 3 NADPH + 3 H+ (R00858, EC 1.8.1.2). Catalysed by sulfite reductase (NADPH) flavoprotein alpha-component: narB (Csp1_06170), cysJ (Csp1_13620). Alternatively: Hydrogen sulfide + 6 Oxidized ferredoxin + 3 H2O <=> Sulfite + 6 Reduced ferredoxin + 6 H+ (R00859, EC 1.8.7.1). Catalysed by sulfite reductase (ferredoxin): sir (Csp1_23000).

[Further reactions]
- 3'-Phosphoadenylyl sulfate => Adenylyl sulfate. 3'-Phosphoadenylyl sulfate + H2O <=> Adenylyl sulfate + Orthophosphate (R00508, EC 3.1.3.7). Catalysed by 3'(2'), 5'-bisphosphate nucleotidase: cysQ (Csp1_20630).
- O-Succinyl-L-homoserine + Hydrogen sulfide => Succinate + L-Homocysteine. O-Succinyl-L-homoserine + Hydrogen sulfide <=> L-Homocysteine + Succinate (R01288, EC 2.5.1.48). Catalysed by cystathionine gamma-synthase: metB (Csp1_01940).
- Thiosulfate => Sulfite. Thiosulfate + Cyanide ion <=> Sulfite + Thiocyanate (R01931, EC 2.8.1.1). Catalysed by thiosulfate/3-mercaptopyruvate sulfurtransferase: sseB_1 (Csp1_01880), sseA (Csp1_07520), sseB_2 (Csp1_23620).
- L-Homoserine => O-Succinyl-L-homoserine. Succinyl-CoA + L-Homoserine <=> CoA + O-Succinyl-L-homoserine (R01777, EC 2.3.1.46). Catalysed by homoserine O-acetyltransferase/O-succinyltransferase: metX_1 (Csp1_07130), metX_2 (Csp1_14560).
- Alkanesulfonate => Sulfite. Alkanesulfonate + Reduced FMN + Oxygen <=> Aldehyde + FMN + Sulfite + H2O (R07210, EC 1.14.14.5). Catalysed by FMN reductase: msuE (Csp1_20790); alkanesulfonate monooxygenase: ssuD_1 (Csp1_00080), ssuD_2 (Csp1_01310), msuD (Csp1_23740).
- Dimethyl sulfone => Methanesulfonic acid. Dimethyl sulfone + 2 Reduced FMN + 2 Oxygen <=> Methanesulfonic acid + Formaldehyde + 2 FMN + 2 H2O (R10203, EC 1.14.14.35). Catalysed by dimethylsulfone monooxygenase: rutA (Csp1_05980).
- Methanesulfonic acid => Sulfite. Methanesulfonic acid + Reduced FMN + Oxygen <=> FMN + Sulfite + H2O + Formaldehyde (R10206, EC 1.14.14.34, 1.14.14.5). Catalysed by FMN reductase: msuE; alkanesulfonate monooxygenase: ssuD_1, ssuD_2, msuD.

[Other genes on the map]
- sbpA (Csp1_07080): Sulfate-binding protein [K23163]
- cysT (Csp1_07090): Sulfate transport system permease protein CysT [K02046]
- cysW (Csp1_07100): Sulfate transport system permease protein CysW [K02047]
- cysA (Csp1_07110): Sulfate/thiosulfate import ATP-binding protein CysA [K02045; EC 7.3.2.3]
- tauA_1 (Csp1_00100): Taurine-binding periplasmic protein [K15551]
- tauA_2 (Csp1_11770): Taurine-binding periplasmic protein [K15551]
- cmpB (Csp1_00090): Bicarbonate transport system permease protein CmpB [K15552]
- ssuC_2 (Csp1_11760): Putative aliphatic sulfonates transport permease protein SsuC [K15552]
- cmpD_2 (Csp1_11780): Bicarbonate transport ATP-binding protein CmpD [K10831; EC 7.6.2.7]
- tauB (Csp1_00110): Taurine import ATP-binding protein TauB [K10831; EC 7.6.2.7]
- ssuA_1 (Csp1_01300): Putative aliphatic sulfonates-binding protein [K15553]
- ssuA_3 (Csp1_18330): Putative aliphatic sulfonates-binding protein [K15553]
- ssuC_3 (Csp1_18340): Putative aliphatic sulfonates transport permease protein SsuC [K15554]
- ssuB_3 (Csp1_18350): Aliphatic sulfonates import ATP-binding protein SsuB [K15555; EC 7.6.2.14]

[Modules complete in this genome]
- Cysteine biosynthesis, serine => cysteine (M00021)
